DNA replication in Nocardia uniformis

Class: Genetic information processing. Proteins placed by automatic annotation (unreviewed entries).

Member: ribonucleoside-diphosphate reductase (EC 1.17.4.1). Genes: nrdE (HLB23_21945, A0A849C9B6), nrdF (HLB23_22000, A0A849C9C5)
  a 2'-deoxyribonucleoside 5'-diphosphate + [thioredoxin]-disulfide + H2O = a ribonucleoside 5'-diphosphate + [thioredoxin]-dithiol [RHEA:23252]
